# Phosphonate and phosphinate metabolism - Kosakonia calanthes
KEGG pathway kca00440
Organism: Kosakonia calanthes (Prokaryotes > Bacteria > Enterobacteria > Kosakonia)
Projected from a reference pathway through KEGG orthologs, so not all of it need apply to this organism.
Only part of this genome's gene assignments is listed here.
Class: Metabolism > Metabolism of other amino acids

[Reactions]
Methylphosphonate => alpha-D-Ribose 1-methylphosphonate 5-triphosphate. ATP + Methylphosphonate <=> alpha-D-Ribose 1-methylphosphonate 5-triphosphate + Adenine (R10185, EC 2.7.8.37). Catalysed by alpha-D-ribose 1-methylphosphonate 5-triphosphate synthase subunit PhnL: phnL (AAEY27_20305); alpha-D-ribose 1-methylphosphonate 5-triphosphate synthase subunit PhnH: phnH (AAEY27_20285); alpha-D-ribose 1-methylphosphonate 5-triphosphate synthase subunit PhnG: phnG (AAEY27_20280).
alpha-D-Ribose 1-methylphosphonate 5-triphosphate => alpha-D-Ribose 1-methylphosphonate 5-phosphate. alpha-D-Ribose 1-methylphosphonate 5-triphosphate + H2O <=> alpha-D-Ribose 1-methylphosphonate 5-phosphate + Diphosphate (R10186, EC 3.6.1.63). Catalysed by alpha-D-ribose 1-methylphosphonate 5-triphosphate diphosphatase: phnM (AAEY27_20310).
alpha-D-Ribose 1,2-cyclic phosphate 5-phosphate => D-Ribose 1,5-bisphosphate. alpha-D-Ribose 1,2-cyclic phosphate 5-phosphate + H2O <=> D-Ribose 1,5-bisphosphate (R10205, EC 3.1.4.55). Catalysed by phosphoribosyl 1,2-cyclic phosphate phosphodiesterase: phnP (AAEY27_20320).
